Histidine biosynthesis in Candidatus Wolfebacteria bacterium GW2011 GWB1 47 1

Genome GCA_001029635.1 (Other_Bacteria); 2 of 11 orthologous groups present.

- PrsA, Phosphoribosylpyrophosphate synthetase (COG0462; EC 2.7.6.1): UX70_C0001G0742 (AKM78453.1, 293 aa)
  D-ribose 5-phosphate + ATP = 5-phospho-alpha-D-ribose 1-diphosphate + AMP + H(+)
- HIS2, Histidinol phosphatase, PHP family (COG1387; EC 3.1.3.15): UX70_C0001G0384 (AKM78107.1, 581 aa)
  L-histidinol phosphate + H2O = L-histidinol + phosphate
Not found in this genome: HisG (COG0040), HisI2 (COG0140), HisI1 (COG0139), HisA (COG0106), HisF (COG0107), HisH (COG0118), HisB2 (COG0131), HisB1/GmhB (COG0241), HisD (COG0141)
